Cell cycle organisation > cytokinesis > cell-plate formation > SNARE cell-plate vesicle fusion complex > Qa-SNARE component KNOLLE
Oropetium thomaeum, MapMan bin assignment (PLAZA 5.0)

Identifier: 13.4.2.3.1
Parent bin: Cell cycle organisation > cytokinesis > cell-plate formation > SNARE cell-plate vesicle fusion complex

Genes assigned to this bin (1):
- Ot_Chr4_g07487
